Isopentenyl diphosphate biosynthesis via DXP pathway in Nocardioides baekrokdamisoli

Class: Isoprenoid biosynthesis. Proteins placed by automatic annotation (unreviewed entries).

Sub-pathway: isopentenyl diphosphate from 1-deoxy-D-xylulose 5-phosphate
Step 1 of 6: 1-deoxy-D-xylulose-5-phosphate reductoisomerase (EC 1.1.1.267). Genes: dxr (Back2_25240, A0A3G9IGV6)
  2-C-methyl-D-erythritol 4-phosphate + NADP(+) = 1-deoxy-D-xylulose 5-phosphate + NADPH + H(+) [RHEA:13717]
Step 3 of 6: 4-(cytidine 5'-diphospho)-2-C-methyl-D-erythritol kinase (EC 2.7.1.148). Genes: ispE (Back2_11720, A0A3G9ILH9)
  4-CDP-2-C-methyl-D-erythritol + ATP = 4-CDP-2-C-methyl-D-erythritol 2-phosphate + ADP + H(+) [RHEA:18437]
Step 4 of 6: 2-C-methyl-D-erythritol 2,4-cyclodiphosphate synthase (EC 4.6.1.12). Genes: ispF (Back2_13180, A0A3G9ITS7)
  4-CDP-2-C-methyl-D-erythritol 2-phosphate = 2-C-methyl-D-erythritol 2,4-cyclic diphosphate + CMP [RHEA:23864]
Step 5 of 6: (E)-4-hydroxy-3-methylbut-2-enyl-diphosphate synthase (flavodoxin) (EC 1.17.7.3). Genes: gcpE (Back2_25260, A0A3G9J5G6)
  (2E)-4-hydroxy-3-methylbut-2-enyl diphosphate + oxidized [flavodoxin] + H2O + 2 H(+) = 2-C-methyl-D-erythritol 2,4-cyclic diphosphate + reduced [flavodoxin] [RHEA:43604]
Step 6 of 6: 4-hydroxy-3-methylbut-2-enyl diphosphate reductase (EC 1.17.7.4). Genes: ispH (Back2_11120, A0A3G9ILC7)
  isopentenyl diphosphate + 2 oxidized [2Fe-2S]-[ferredoxin] + H2O = (2E)-4-hydroxy-3-methylbut-2-enyl diphosphate + 2 reduced [2Fe-2S]-[ferredoxin] + 2 H(+) [RHEA:24488]
  dimethylallyl diphosphate + 2 oxidized [2Fe-2S]-[ferredoxin] + H2O = (2E)-4-hydroxy-3-methylbut-2-enyl diphosphate + 2 reduced [2Fe-2S]-[ferredoxin] + 2 H(+) [RHEA:24825]
